L-leucine biosynthesis in Listeria cornellensis FSL F6-0969

Class: Amino-acid biosynthesis. Proteins placed by automatic annotation (unreviewed entries).

Sub-pathway: L-leucine from 3-methyl-2-oxobutanoate
Step 2 of 4: 3-isopropylmalate dehydratase (EC 4.2.1.33). Genes: PCORN_12192 (W7BRG9), leuD (PCORN_12187, W7BYC9)
  (2R,3S)-3-isopropylmalate = (2S)-2-isopropylmalate [RHEA:32287]
Step 3 of 4: 3-isopropylmalate dehydrogenase (EC 1.1.1.85). Genes: PCORN_12202 (W7BNJ6)
  (2R,3S)-3-isopropylmalate + NAD(+) = 4-methyl-2-oxopentanoate + CO2 + NADH [RHEA:32271]
Step 4 of 4: branched-chain-amino-acid transaminase (EC 2.6.1.42). Genes: PCORN_14469 (W7BPD7)
  L-isoleucine + 2-oxoglutarate = (S)-3-methyl-2-oxopentanoate + L-glutamate [RHEA:24801]
  L-valine + 2-oxoglutarate = 3-methyl-2-oxobutanoate + L-glutamate [RHEA:24813]
  L-leucine + 2-oxoglutarate = 4-methyl-2-oxopentanoate + L-glutamate [RHEA:18321]
